L-alanine degradation via dehydrogenase pathway in Vagococcus silagei

Class: Amino-acid degradation. Proteins placed by automatic annotation (unreviewed entries).

Sub-pathway: NH(3) and pyruvate from L-alanine
Step 1 of 1: alanine dehydrogenase (EC 1.4.1.1). Genes: ald (ESZ54_12305, A0A4S3B100)
  L-alanine + NAD(+) + H2O = pyruvate + NH4(+) + NADH + H(+) [RHEA:18405]
